FAD biosynthesis in Sinomicrobium oceani

Class: Cofactor biosynthesis. Proteins placed by automatic annotation (unreviewed entries).

Sub-pathway: FAD from FMN
Step 1 of 1: FAD synthase (EC 2.7.7.2); riboflavin kinase (EC 2.7.1.26). Genes: SAMN02927921_01001 (A0A1K1N492)
  FMN + ATP + H(+) = FAD + diphosphate [RHEA:17237]
  riboflavin + ATP = FMN + ADP + H(+) [RHEA:14357]
